Cellular respiration > oxidative phosphorylation > cytochrome c oxidase complex > accessory assembly components > metallochaperone component HCC/SCO1
Zea mays, MapMan bin assignment (MapMan store resource 537)

Identifier: 2.4.5.3.9
Parent bin: Cellular respiration > oxidative phosphorylation > cytochrome c oxidase complex > accessory assembly components

Genes assigned to this bin (2):
- LOC100282683 (SCO1 protein)
- LOC100191148 (uncharacterized LOC100191148)
